LPS lipid A biosynthesis in Virgisporangium aliadipatigenens

Class: Bacterial outer membrane biogenesis. Proteins placed by automatic annotation (unreviewed entries).

Member: glucosamine-1-phosphate N-acetyltransferase (EC 2.3.1.157); UDP-N-acetylglucosamine diphosphorylase (EC 2.7.7.23). Genes: glmU (Val02_80500, A0A8J3YT20)
  alpha-D-glucosamine 1-phosphate + acetyl-CoA = N-acetyl-alpha-D-glucosamine 1-phosphate + CoA + H(+) [RHEA:13725]
  N-acetyl-alpha-D-glucosamine 1-phosphate + UTP + H(+) = UDP-N-acetyl-alpha-D-glucosamine + diphosphate [RHEA:13509]
